Organism: Clostridium argentinense CDC 2741. Proteins placed by automatic annotation (unreviewed entries).

Sub-pathway: phosphatidylglycerol from CDP-diacylglycerol
Step 1 of 2: CDP-diacylglycerol--glycerol-3-phosphate 1-phosphatidyltransferase (EC 2.7.8.5). Genes: pgsA (U732_1177, A0A0C1U648)
  a CDP-1,2-diacyl-sn-glycerol + sn-glycerol 3-phosphate = a 1,2-diacyl-sn-glycero-3-phospho-(1'-sn-glycero-3'-phosphate) + CMP + H(+) [RHEA:12593]

Pathway: phosphatidylglycerol biosynthesis (phospholipid metabolism) in Clostridium argentinense CDC 2741.
